Ether lipid biosynthesis in Paramecium tetraurelia

Class: Glycerolipid metabolism. Proteins placed by automatic annotation (unreviewed entries).

Member: alkylglycerone-phosphate synthase (EC 2.5.1.26). Genes: GSPATT00008502001 (A0CMK6), GSPATT00012924001 (A0D322)
  a long chain fatty alcohol + a 1-acylglycerone 3-phosphate = a 1-O-alkylglycerone 3-phosphate + a long-chain fatty acid + H(+) [RHEA:36171]
